Carbohydrate-active enzymes of one genome, by CAZy family (locus or protein name [GenBank protein]).
Glycoside Hydrolases (GH) in 49 proteins; GlycosylTransferases (GT) in 80 proteins; Carbohydrate Esterases (CE) in 5 proteins; Carbohydrate-Binding Modules (CBM) in 14 proteins

GH2 (1): DM992_19225 [AWV01670.1]
GH3 (3): DM992_08050 [AWU99512.1]; DM992_15900 [AWV00827.1]; DM992_19300 [AWV04004.1]
GH8 (1): DM992_14605 [AWV00605.1]
GH13 (2): DM992_37805 (TreY) [AWV05023.1]; DM992_37830 (TreS) [AWV05352.1]
GH13+GH77 (1): DM992_40290 (MalQ) [AWV05530.1]
GH15 (1): DM992_08425 [AWU99575.1]
GH18+CBM5+CBM5 (1): DM992_12790 [AWV00313.1]
GH19 (1): DM992_17755 [AWV01418.1]
GH20 (1): DM992_05775 [AWU99117.1]
GH23 (3): DM992_16900 [AWV00997.1]; DM992_04680 [AWU98926.1]; DM992_23455 [AWV02387.1]
GH23+CBM50+CBM50 (1): DM992_15155 [AWV00697.1]
GH28 (2): DM992_33680 (fragment) [AWV04363.1]; DM992_25660 [AWV02759.1]
GH31 (1): DM992_19455 [AWV01707.1]
GH32 (1): DM992_18860 [AWV01606.1]
GH37 (1): DM992_21825 (TreA) [AWV02105.1]
GH42 (1): DM992_25820 [AWV02787.1]
GH68 (1): DM992_18855 [AWV01605.1]
GH70 (1): DM992_41275 [AWV05667.1]
GH73 (1): DM992_04770 (FlgJ) [AWU98943.1]
GH77 (1): DM992_37810 (MalQ) [AWV05024.1]
GH87 (2): DM992_08205 (fragment) [AWV01272.1]; DM992_19255 [AWV04002.1]
GH102 (1): DM992_01370 [AWV01159.1]
GH103 (1): DM992_16330 (MltB) [AWV00904.1]
GH163 (1): DM992_36545 [AWV05329.1]
GH171 (2): DM992_35815 [AWV04711.1]; DM992_17810 [AWV01428.1]
GH176 (1): DM992_22330 [AWV02195.1]
GHnc (5): DM992_03605 (fragment) [AWU98748.1]; DM992_14715 [AWV00622.1]; DM992_21720 [AWV02086.1]; DM992_36110 [AWV04758.1]; DM992_11155 (MltG) [AWV00033.1]
GHnc+GH13 (1): DM992_37835 [AWV05028.1]
GT1 (3): DM992_11830 [AWV01318.1]; DM992_23185 [AWV02340.1]; DM992_29275 [AWV03355.1]
GT2 (19): DM992_17160 [AWV01044.1]; DM992_14580 [AWV01375.1]; DM992_19295 [AWV01679.1]; DM992_06165 [AWU99183.1]; DM992_08510 [AWU99590.1]; DM992_11325 [AWV00066.1]; DM992_08505 [AWU99589.1]; DM992_00080 [AWU98138.1]; DM992_00085 [AWU98139.1]; DM992_29925 [AWV03464.1]; DM992_33825 [AWV04389.1]; DM992_25340 [AWV02700.1]; DM992_23175 [AWV02339.1]; DM992_20195 [AWV01835.1]; DM992_19785 (PgaC) [AWV01765.1]; DM992_36530 [AWV04820.1]; DM992_37140 [AWV04920.1]; DM992_36540 [AWV04822.1]; DM992_38000 [AWV05054.1]
GT2+GT2 (1): DM992_00110 [AWU98144.1]
GT4 (19): DM992_17165 [AWV01045.1]; DM992_08695 [AWU99626.1]; DM992_15770 [AWV00806.1]; DM992_11195 [AWV00041.1]; DM992_17195 [AWV01051.1]; DM992_17200 [AWV01052.1]; DM992_19185 [AWV01665.1]; DM992_03040 [AWU98651.1]; DM992_00150 [AWU98152.1]; DM992_00115 [AWU98145.1]; DM992_30745 [AWV03597.1]; DM992_29945 [AWV03468.1]; DM992_26835 [AWV02956.1]; DM992_29940 [AWV03467.1]; DM992_36535 [AWV04821.1]; DM992_38025 [AWV05059.1]; DM992_39990 [AWV05492.1]; DM992_36680 [AWV04844.1]; DM992_38020 [AWV05058.1]
GT4+GT4+GT4 (1): DM992_17215 [AWV01055.1]
GT4+GTnc (1): DM992_03135 [AWU98669.1]
GT5 (1): DM992_40280 [AWV05701.1]
GT9 (5): DM992_06805 (WaaF) [AWU99288.1]; DM992_08495 [AWU99587.1]; DM992_08490 [AWU99586.1]; DM992_17140 (WaaC) [AWV01041.1]; DM992_16720 (WaaC) [AWV00965.1]
GT19 (1): DM992_10335 [AWU99895.1]
GT20 (3): DM992_15785 (OtsA) [AWV00809.1]; DM992_08155 (OtsA) [AWU99529.1]; DM992_32855 (OtsA) [AWV03952.1]
GT21 (2): DM992_15710 [AWV00796.1]; DM992_23545 [AWV02401.1]
GT28 (1): DM992_01230 (MurG) [AWU98340.1]
GT30 (1): DM992_17130 [AWV01039.1]
GT35 (1): DM992_40275 [AWV05528.1]
GT41 (3): DM992_03090 [AWU98661.1]; DM992_03095 [AWU98662.1]; DM992_03105 [AWU98663.1]
GT51 (8): DM992_18450 [AWV01533.1]; DM992_10765 [AWU99967.1]; DM992_00935 (MtgA) [AWU98286.1]; DM992_02185 [AWU98504.1]; DM992_24720 [AWV02592.1]; DM992_23930 [AWV02467.1]; DM992_31930 (PbpC) [AWV03797.1]; DM992_23410 (PbpC) [AWV02378.1]
GT83 (1): DM992_11340 [AWV00069.1]
GT84+GH189+GH94 (1): DM992_33635 [AWV04356.1]
GT104 (1): DM992_15885 (EarP) [AWV00824.1]
GT107 (1): DM992_00155 [AWU98153.1]
GT119 (2): DM992_01235 (FtsW) [AWU98341.1]; DM992_04230 [AWU98847.1]
GT121 (2): DM992_08500 [AWU99588.1]; DM992_37950 [AWV05046.1]
GTnc (1): DM992_29930 [AWV03465.1]
CE4 (1): DM992_10675 (PuuE) [AWU99950.1]
CE4+GH153 (1): DM992_19780 (PgaB) [AWV01764.1]
CE9 (1): DM992_05755 (NagA) [AWU99113.1]
CE11 (2): DM992_01190 [AWU98333.1]; DM992_00025 [AWU98127.1]
CBM32 (1): DM992_23145 [AWV02333.1]
CBM48+GH13 (4): DM992_40285 [AWV05529.1]; DM992_37820 (GlgX) [AWV05026.1]; DM992_37815 (TreZ) [AWV05025.1]; DM992_37825 [AWV05027.1]
CBM50 (7): DM992_11530 [AWV00104.1]; DM992_11220 [AWV00046.1]; DM992_14905 [AWV00653.1]; DM992_22650 [AWV02250.1]; DM992_31655 [AWV03745.1]; DM992_32045 [AWV03817.1]; DM992_30395 [AWV03538.1]

Together, these records describe Burkholderia sp. JP2-270.